# Photosynthesis > photophosphorylation > linear electron flow > ferredoxin-NADP reductase (FNR) activity

Organism: Galdieria sulphuraria
Source: MapMan bin assignment (Mercator4 X4, Ensembl Plants 39)

Photosynthesis > photophosphorylation > linear electron flow > ferredoxin-NADP reductase (FNR) activity > ferredoxin-NADP oxidoreductase (1):
- Gasu_25860 (ferredoxin--NADP+ reductase)

Photosynthesis > photophosphorylation > linear electron flow > ferredoxin-NADP reductase (FNR) activity > FNR membrane-tethering (1):
- Gasu_32180 (uncharacterized protein)

Identifier: 1.1.5.2
Parent bin: Photosynthesis > photophosphorylation > linear electron flow
Child terms with annotated genes: Photosynthesis > photophosphorylation > linear electron flow > ferredoxin-NADP reductase (FNR) activity > ferredoxin-NADP oxidoreductase (1); Photosynthesis > photophosphorylation > linear electron flow > ferredoxin-NADP reductase (FNR) activity > FNR membrane-tethering (1)
